Isopentenyl diphosphate biosynthesis via mevalonate pathway in Desemzia incerta

Class: Isoprenoid biosynthesis. Proteins placed by automatic annotation (unreviewed entries).

Other members. Genes: SAMN04488506_0196 (A0A1I5UUN5), SAMN04488506_0198 (A0A1I5UW74)
